chorismate biosynthesis I

Organism: Ruegeria pomeroyi DSS-3
Source: RPOM246200Cyc 24.0 (computationally predicted pathway/genome database)

Reaction steps:
[3-dehydroquinate biosynthesis I]
1. phosphoenolpyruvate + D-erythrose 4-phosphate + H2O => 3-deoxy-D-arabino-heptulosonate 7-phosphate + phosphate (EC 2.5.1.54; DAHPSYN-RXN)
   enzyme: 3-deoxy-7-phosphoheptulonate synthase, encoded by SPO_RS09860; evidence: computational, PMID 15189570
2. 3-deoxy-D-arabino-heptulosonate 7-phosphate => 3-dehydroquinate + phosphate (EC 4.2.3.4; 3-DEHYDROQUINATE-SYNTHASE-RXN)
   enzyme: 3-dehydroquinate synthase, encoded by SPO_RS08315
[chorismate biosynthesis from 3-dehydroquinate]
3. shikimate + NAD(P)+ => 3-dehydroshikimate + NAD(P)H + H+ (EC 1.1.1.282; RXN-7968)
   enzyme: shikimate dehydrogenase, encoded by SPO_RS19750; evidence: computational, PMID 15189570
   follows step 5
4. 3-dehydroquinate => H2O + 3-dehydroshikimate (EC 4.2.1.10; 3-DEHYDROQUINATE-DEHYDRATASE-RXN)
   enzyme: 3-dehydroquinate dehydratase, encoded by SPO_RS05760
   enzyme: 3-dehydroquinate dehydratase type II, encoded by SPO_RS10015
5. H+ + 3-dehydroshikimate + NADPH => shikimate + NADP+ (EC 1.1.1.25; SHIKIMATE-5-DEHYDROGENASE-RXN)
   enzyme: shikimate dehydrogenase, encoded by SPO_RS19750, SPO_RS12320
   follows step 3
6. shikimate + ATP => H+ + shikimate 3-phosphate + ADP (EC 2.7.1.71; SHIKIMATE-KINASE-RXN)
   enzyme: shikimate kinase, encoded by SPO_RS08310
7. shikimate 3-phosphate + phosphoenolpyruvate => 5-enolpyruvoyl-shikimate 3-phosphate + phosphate (EC 2.5.1.19; 2.5.1.19-RXN)
   enzyme: 3-phosphoshikimate 1-carboxyvinyltransferase, encoded by SPO_RS19855
8. 5-enolpyruvoyl-shikimate 3-phosphate => phosphate + chorismate (EC 4.2.3.5; CHORISMATE-SYNTHASE-RXN)
   enzyme: chorismate synthase, encoded by SPO_RS01360

Genes (9): SPO_RS09860, SPO_RS08315, SPO_RS19750, SPO_RS05760, SPO_RS10015, SPO_RS12320, SPO_RS08310, SPO_RS19855, SPO_RS01360

Identifier: ARO-PWY
Synonyms: aromatic amino acid biosynthesis; shikimate pathway
Pathway class: Chorismate Biosynthesis
Sub-pathways: chorismate biosynthesis from 3-dehydroquinate; 3-dehydroquinate biosynthesis I
Linked pathways: D-erythrose 4-phosphate -> pentose phosphate pathway (non-oxidative branch)
Evidence: computational
